A KEGG organism pathway
Organism: Paenibacillus graminis (Prokaryotes > Bacteria > Bacilli > Paenibacillus)
Genes are placed on KEGG's reference pathway by orthology. The organism may not use every step.

[Reactions]
* Glutathione => Glutathione disulfide. Hydrogen peroxide + 2 Glutathione <=> Glutathione disulfide + 2 H2O (R00274, EC 1.11.1.9). Catalysed by glutathione peroxidase: PGRAT_06805, PGRAT_28565, PGRAT_30465.
* Cys-Gly => Glycine + L-Cysteine. Cys-Gly + H2O <=> L-Cysteine + Glycine (R00899, EC 3.4.11.1). Catalysed by leucyl aminopeptidase: PGRAT_07565.
* R-S-Cysteinylglycine => S-Substituted L-cysteine + Glycine. R-S-Cysteinylglycine + H2O <=> S-Substituted L-cysteine + Glycine (R04951, EC 3.4.11.1). Catalysed by leucyl aminopeptidase: PGRAT_07565.
* NADP+ => NADPH. Isocitrate + NADP+ <=> 2-Oxoglutarate + CO2 + NADPH + H+ (R00267, EC 1.1.1.42). Catalysed by isocitrate dehydrogenase: PGRAT_10820.
* NADP+ => NADPH. 6-Phospho-D-gluconate + NADP+ <=> D-Ribulose 5-phosphate + CO2 + NADPH + H+ (R01528, EC 1.1.1.44). Catalysed by 6-phosphogluconate dehydrogenase: PGRAT_00765, PGRAT_04520, PGRAT_13210, PGRAT_17975.
* NADP+ => NADPH. beta-D-Glucose 6-phosphate + NADP+ <=> D-Glucono-1,5-lactone 6-phosphate + NADPH + H+ (R02736, EC 1.1.1.363, 1.1.1.49). Catalysed by glucose-6-phosphate 1-dehydrogenase: PGRAT_04510, PGRAT_27620.
* Putrescine => Spermidine. S-Adenosylmethioninamine + Putrescine <=> 5'-Methylthioadenosine + Spermidine (R01920, EC 2.5.1.16). Catalysed by spermidine synthase: PGRAT_04895.
* Cadaverine => Aminopropylcadaverine. S-Adenosylmethioninamine + Cadaverine <=> 5'-Methylthioadenosine + Aminopropylcadaverine (R08359, EC 2.5.1.16). Catalysed by spermidine synthase: PGRAT_04895.

[Compounds on the reference map, across all species]
NADPH; NADP+; Acetyl-CoA; L-Glutamate; Glycine; Glutathione; Ascorbate; L-Ornithine; L-Cysteine; Glutathione disulfide; Putrescine; L-Amino acid; Spermidine; gamma-L-Glutamyl-L-cysteine; Spermine; RX; Cys-Gly; Cadaverine; 5-Oxoproline; Trypanothione; R-S-Glutathione; Trypanothione disulfide; Bis-gamma-glutamylcystine; (5-L-Glutamyl)-L-amino acid; Dehydroascorbate; S-Substituted L-cysteine; S-Substituted N-acetyl-L-cysteine; R-S-Cysteinylglycine; Glutathionylspermidine; Glutathionylspermine; Bis(glutathionyl)spermine; Bis(glutathionyl)spermine disulfide; Aminopropylcadaverine; Glutathionylaminopropylcadaverine; Homotrypanothione; Homotrypanothione disulfide; Tryparedoxin; Tryparedoxin disulfide

Name of this pathway: Glutathione metabolism - Paenibacillus graminis
KEGG pathway pgm00480
Class: Metabolism > Metabolism of other amino acids

[Related pathways]
* Arginine biosynthesis; Alanine, aspartate and glutamate metabolism; Cysteine and methionine metabolism; Taurine and hypotaurine metabolism; Cyanoamino acid metabolism
